Staphyloxanthin biosynthesis in Pedobacter yulinensis

Class: Carotenoid biosynthesis. Proteins placed by automatic annotation (unreviewed entries).

Other members. Genes: C7T94_11290 (A0A2T3HL80)
